MapMan bin: Polyamine metabolism > polyamine conjugation > polyamine N-acetyltransferase (NATA)
Species: Sequoiadendron giganteum
Database: MapMan bin assignment (PLAZA 5.0)
Identifier: 8.4.3
Parent bin: Polyamine metabolism > polyamine conjugation

Genes assigned to this bin (2):
- SEGI_06691
- SEGI_09913
